Organism: Syrrhaptes paradoxus. Proteins placed by automatic annotation (unreviewed entries).

Member: protein xylosyltransferase (EC 2.4.2.26). Genes: Xylt2 (SYRPAR_R08413, A0A7L3AVI6), Xylt1 (SYRPAR_R05005, A0A7L3B9R5)
  L-seryl-[protein] + UDP-alpha-D-xylose = 3-O-(beta-D-xylosyl)-L-seryl-[protein] + UDP + H(+) [RHEA:50192]

Pathway: chondroitin sulfate biosynthesis (glycan metabolism) in Syrrhaptes paradoxus.
